Regulon: Do003592.1 targets
Species: Dichanthelium oligosanthes
Database: PlantRegMap
Method: promoter motif matches that lie in conserved elements or pass the FunTFBS conservation filter

Targets with a functional binding site (FunTFBS) (15):
Do000575.1, Do003457.1, Do004457.1, Do004746.1, Do005831.1, Do006887.1, Do007450.1, Do010174.1, Do010542.1, Do011652.1, Do012552.1, Do016883.1, Do024185.1, Do027740.1, Do028606.1

Targets with a motif in a conserved element (78):
Do016649.1, Do029234.1, Do000619.1, Do015490.1, Do008471.1, Do023787.1, Do002521.1, Do008254.1, Do021949.1, Do023452.1, Do027005.1, Do013635.1, Do022856.1, Do015802.1, Do009505.1, Do002420.1, Do007493.1, Do012670.1, Do013242.1, Do025978.1, Do004613.1, Do008610.1, Do019983.1, Do029751.1, Do005461.1,
Do021952.1, Do011515.1, Do007072.1, Do013505.1, Do014188.1, Do002791.1, Do007979.1, Do001631.1, Do002415.1, Do010747.1, Do027496.1, Do006601.1, Do012778.1, Do015673.1, Do004728.1, Do016605.1, Do012090.1, Do028441.1, Do021027.1, Do022809.1, Do014625.1, Do000912.1, Do025799.1, Do003195.1, Do016134.1,
Do004781.1, Do023005.1, Do020181.1, Do014828.1, Do027724.1, Do015412.1, Do008876.1, Do012938.1, Do025635.1, Do017610.1, Do024936.1, Do009342.1, Do020776.1, Do013795.1, Do018983.1, Do011283.1, Do005416.1, Do017427.1, Do011967.1, Do021055.1, Do010069.1, Do014535.1, Do011282.1, Do003520.1, Do013702.1,
Do010268.1, Do010617.1, Do026147.1
